C21-steroid hormone metabolism in Gymnodraco acuticeps

Class: Lipid metabolism. Proteins placed by automatic annotation (unreviewed entries).

Member: cholesterol monooxygenase (side-chain-cleaving) (EC 1.14.15.6). Genes: LOC117538821 (A0A6P8TA02)
  6 reduced [adrenodoxin] + cholesterol + 3 O2 + 6 H(+) = 4-methylpentanal + pregnenolone + 6 oxidized [adrenodoxin] + 4 H2O [RHEA:35739]
